Pathway: Spliceosome - Bactrocera oleae (olive fruit fly)
KEGG pathway bod03040
Organism: Bactrocera oleae (olive fruit fly) (Eukaryotes > Animals > Insects > Diptera)
Derived from the reference map by orthology, which does not show that the pathway is active here.
Class: Genetic Information Processing > Transcription

Genes:
118680269: U1 spliceosomal RNA [K14276]
118680725: U1 spliceosomal RNA [K14276]
118681698: U1 spliceosomal RNA [K14276]
118681926: U1 spliceosomal RNA [K14276]
118681950: U1 spliceosomal RNA [K14276]
118681951: U1 spliceosomal RNA [K14276]
118681963: U1 spliceosomal RNA [K14276]
118682300: U1 spliceosomal RNA [K14276]
118682400: U1 spliceosomal RNA [K14276]
118682606: U1 spliceosomal RNA [K14276]
118682693: U1 spliceosomal RNA [K14276]
118683433: U1 spliceosomal RNA [K14276]
118683538: U1 spliceosomal RNA [K14276]
118683671: U1 spliceosomal RNA [K14276]
138855889: U1 spliceosomal RNA [K14276]
118680070: U2 spliceosomal RNA [K14277]
118680595: U2 spliceosomal RNA [K14277]
118680597: U2 spliceosomal RNA [K14277]
118680607: U2 spliceosomal RNA [K14277]
118680608: U2 spliceosomal RNA [K14277]
118680609: U2 spliceosomal RNA [K14277]
118680727: U2 spliceosomal RNA [K14277]
118683672: U2 spliceosomal RNA [K14277]
118683871: U2 spliceosomal RNA [K14277]
118681493: U4 spliceosomal RNA [K14278]
118683540: U4 spliceosomal RNA [K14278]
118680598: U5 spliceosomal RNA [K14279]
118680599: U5 spliceosomal RNA [K14279]
118680600: U5 spliceosomal RNA [K14279]
118680601: U5 spliceosomal RNA [K14279]
118680602: U5 spliceosomal RNA [K14279]
118680603: U5 spliceosomal RNA [K14279]
118683541: U5 spliceosomal RNA [K14279]
118680333: U6 spliceosomal RNA [K14280]
118683542: U6 spliceosomal RNA [K14280]
118683794: U6 spliceosomal RNA [K14280]
118683795: U6 spliceosomal RNA [K14280]
118683796: U6 spliceosomal RNA [K14280]
118683843: U6 spliceosomal RNA [K14280]
SF1 (106625419): splicing factor 1 [K13095]
U2af38 (106621738): splicing factor U2af 38 kDa subunit [K12836]
U2af50 (106618941): splicing factor U2AF 50 kDa subunit [K12837]
Prp5 (106614280): probable ATP-dependent RNA helicase DDX46 [K12811; EC 5.6.2.7]
Hel25E (106616769): ATP-dependent RNA helicase WM6 [K12812; EC 5.6.2.7]
106622107: ATP-dependent RNA helicase WM6 [K12812; EC 5.6.2.7]
106622308: probable ATP-dependent RNA helicase DDX23 [K12858; EC 5.6.2.7]
Brr2 (106622681): U5 small nuclear ribonucleoprotein 200 kDa helicase [K12854; EC 5.6.2.6]
106617641: 116 kDa U5 small nuclear ribonucleoprotein component [K12852]
l(2)37Cb (106616509): pre-mRNA-splicing factor ATP-dependent RNA helicase DHX16 [K12813; EC 5.6.2.6]
106622203: G-patch domain and KOW motifs-containing protein isoform X1 [K13101]
Cwc25 (106617126): pre-mRNA-splicing factor CWC25 homolog [K28450]
106617084: splicing factor YJU2 [K28527]
Prp16 (106618593): pre-mRNA-splicing factor ATP-dependent RNA helicase PRP16 isoform X1 [K12815; EC 5.6.2.6]
106622337: pre-mRNA-processing factor 17 [K12816]
Prp18 (106619150): pre-mRNA-splicing factor 18 [K12817]
Slu7 (106618256): pre-mRNA-splicing factor Slu7 [K12819]
pea (106614471): ATP-dependent RNA helicase DHX8 [K12818; EC 5.6.2.6]
Dhx15 (106623285): ATP-dependent RNA helicase DHX15 homolog [K12820; EC 5.6.2.6]
SmB (106615383): small nuclear ribonucleoprotein-associated protein [K11086]
SmD1 (106617942): probable small nuclear ribonucleoprotein Sm D1 [K11087]
SmD2 (106618703): probable small nuclear ribonucleoprotein Sm D2 [K11096]
SmD3 (106619174): small nuclear ribonucleoprotein Sm D3 [K11088]
SmE (106619340): probable small nuclear ribonucleoprotein E [K11097]
SmF (106622476): small nuclear ribonucleoprotein F [K11098]
SNRPG (106619196): probable small nuclear ribonucleoprotein G [K11099]
snRNP-U1-70K (106617416): U1 small nuclear ribonucleoprotein 70 kDa [K11093]
snRNP-U1-C (106617809): U1 small nuclear ribonucleoprotein [K11095]
